# RNA biosynthesis > RNA polymerase II-dependent transcription > transcription elongation > SPT4-SPT5 transcription elongation complex > component SPT5

Organism: Ceratophyllum demersum
Source: MapMan bin assignment (PLAZA 5.0)

Genes assigned to this bin (2):
- CDE06G0035
- CDE07G1401

Identifier: 15.3.5.3.2
Parent bin: RNA biosynthesis > RNA polymerase II-dependent transcription > transcription elongation > SPT4-SPT5 transcription elongation complex
